MapMan bin: RNA processing > RNA modification > tRNA methylation > tRNA guanosine-methyltransferase (TRM10)
Species: Anthoceros agrestis
Database: MapMan bin assignment (PLAZA 5.0)
Identifier: 16.5.7.11
Parent bin: RNA processing > RNA modification > tRNA methylation

Genes assigned to this bin (1):
- AagrBONN_evm.TU.Sc2ySwM_362.2751
